Organism: Solanum lycopersicum
Source: MapMan bin assignment (MapMan store resource 539)

Citrate synthase (1):
- LOC101249011 (citrate synthase, mitochondrial)

Aconitase (2):
LOC101254008 LOC101248455

Isocitrate dehydrogenase heterodimer (4):
ICDH1, LOC101246168, LOC101246460, LOC101253647

2-oxoglutarate dehydrogenase complex (6):
- alpha-kGDH (alpha - ketoglutarate dehydrogenase subunit E2)
- LOC101245444 (dihydrolipoyl dehydrogenase, mitochondrial)
- LOC101264112 (uncharacterized LOC101264112)
- LOC101268590 (dihydrolipoyllysine-residue succinyltransferase component of 2-oxoglutarate dehydrogenase complex 2, mitochondrial)
- LOC544237 (dihydrolipoamide dehydrogenase precursor)
- Solyc05g054640

Succinyl-CoA ligase heterodimer (3):
LOC543863 LOC543943 SCOA

Succinate dehydrogenase complex (14):
- LOC100736507 (succinate dehydrogenase)
- LOC101250127 (succinate dehydrogenase subunit 7A, mitochondrial-like)
- LOC101252979 (succinate dehydrogenase [ubiquinone] iron-sulfur subunit 3, mitochondrial-like)
- LOC101253277 (succinate dehydrogenase [ubiquinone] iron-sulfur subunit 3, mitochondrial-like)
- LOC101258822 (succinate dehydrogenase subunit 6, mitochondrial)
- LOC101258854 (succinate dehydrogenase subunit 5, mitochondrial)
- LOC101262925 (succinate dehydrogenase subunit 6, mitochondrial)
- LOC101265625 (succinate dehydrogenase subunit 5, mitochondrial)
- Solyc01g097020
- Solyc02g085350
- Solyc02g092730
- Solyc03g083450
- yp_009430452.1
- yp_009430463.1

Fumarase (4):
- Solyc06g009820
- LOC101265278 (fumarate hydratase 1, mitochondrial)
- Solyc06g009840
- Solyc06g009830

Mitochondrial NAD-dependent malate dehydrogenase (2):
mMDH1 mMDH2

Mitochondrial NAD-dependent malic enzyme (2):
- LOC101246962 (NAD-dependent malic enzyme 59 kDa isoform, mitochondrial)
- LOC101246159 (NAD-dependent malic enzyme 62 kDa isoform, mitochondrial)

MapMan bin: Cellular respiration > tricarboxylic acid cycle
Identifier: 2.3
Parent bin: Cellular respiration
Child terms with annotated genes: Cellular respiration > tricarboxylic acid cycle > citrate synthase (CSY4/5) (1); Cellular respiration > tricarboxylic acid cycle > aconitase (ACO) (2); Cellular respiration > tricarboxylic acid cycle > isocitrate dehydrogenase heterodimer (4); Cellular respiration > tricarboxylic acid cycle > 2-oxoglutarate dehydrogenase complex (6); Cellular respiration > tricarboxylic acid cycle > succinyl-CoA ligase heterodimer (3); Cellular respiration > tricarboxylic acid cycle > succinate dehydrogenase complex (14); Cellular respiration > tricarboxylic acid cycle > fumarase (4); Cellular respiration > tricarboxylic acid cycle > mitochondrial NAD-dependent malate dehydrogenase (2); Cellular respiration > tricarboxylic acid cycle > mitochondrial NAD-dependent malic enzyme (2)
